Organism: Deinococcus marmoris. Proteins placed by automatic annotation (unreviewed entries).

Sub-pathway: 5-aminolevulinate from L-glutamyl-tRNA(Glu)
Step 1 of 2: glutamyl-tRNA reductase (EC 1.2.1.70). Genes: hemA (BOO71_0007702, A0A1U7NY26)
  (S)-4-amino-5-oxopentanoate + tRNA(Glu) + NADP(+) = L-glutamyl-tRNA(Glu) + NADPH + H(+) [RHEA:12344]
Step 2 of 2: glutamate-1-semialdehyde 2,1-aminomutase (EC 5.4.3.8). Genes: hemL (BOO71_0011158, A0A1U7NUL6)
  (S)-4-amino-5-oxopentanoate = 5-aminolevulinate [RHEA:14265]

Sub-pathway: coproporphyrinogen-III from 5-aminolevulinate
Step 1 of 4: porphobilinogen synthase (EC 4.2.1.24). Genes: BOO71_0005575 (A0A1U7NZZ8)
  2 5-aminolevulinate = porphobilinogen + 2 H2O + H(+) [RHEA:24064]

Pathway: protoporphyrin-IX biosynthesis (porphyrin-containing compound metabolism) in Deinococcus marmoris.
